Tetrahydrofolate biosynthesis in Carboxydothermus hydrogenoformans Z-2901

Class: Cofactor biosynthesis. Proteins placed by automatic annotation (unreviewed entries).

Sub-pathway: 2-amino-4-hydroxy-6-hydroxymethyl-7,8-dihydropteridine diphosphate from 7,8-dihydroneopterin triphosphate
Step 3 of 4: dihydroneopterin aldolase (EC 4.1.2.25). Genes: folB (CHY_2382, Q3A9K5)
  7,8-dihydroneopterin = 6-hydroxymethyl-7,8-dihydropterin + glycolaldehyde [RHEA:10540]
Step 4 of 4: 2-amino-4-hydroxy-6-hydroxymethyldihydropteridine diphosphokinase (EC 2.7.6.3). Genes: folK (CHY_2381, Q3A9K6)
  6-hydroxymethyl-7,8-dihydropterin + ATP = (7,8-dihydropterin-6-yl)methyl diphosphate + AMP + H(+) [RHEA:11412]

Sub-pathway: 7,8-dihydrofolate from 2-amino-4-hydroxy-6-hydroxymethyl-7,8-dihydropteridine diphosphate and 4-aminobenzoate
Step 1 of 2: dihydropteroate synthase (EC 2.5.1.15). Genes: folP (CHY_2383, Q3A9K4)
  (7,8-dihydropterin-6-yl)methyl diphosphate + 4-aminobenzoate = 7,8-dihydropteroate + diphosphate [RHEA:19949]
